L-isoleucine biosynthesis in Tepidiphilus thermophilus

Class: Amino-acid biosynthesis. Proteins placed by automatic annotation (unreviewed entries).

Sub-pathway: 2-oxobutanoate from L-threonine
Step 1 of 1: threonine ammonia-lyase (EC 4.3.1.19). Genes: ilvA (Ga0061068_10950, A0A0K6IWX8)
  L-threonine = 2-oxobutanoate + NH4(+) [RHEA:22108]

Sub-pathway: L-isoleucine from 2-oxobutanoate
Step 1 of 4: acetolactate synthase (EC 2.2.1.6). Genes: Ga0061068_101283 (A0A0K6IQ70), Ga0061068_101284 (A0A0K6IQ84), Ga0061068_11247 (A0A0K6IXH9), Ga0061068_11246 (A0A0K6IXP0)
  2 pyruvate + H(+) = (2S)-2-acetolactate + CO2 [RHEA:25249]
Step 2 of 4: ketol-acid reductoisomerase (NADP(+)) (EC 1.1.1.86); ketol-acid reductoisomerase [NAD(P)(+)] (EC 1.1.1.383). Genes: ilvC (Ga0061068_11245, A0A0K6IXK7)
  (2R)-2,3-dihydroxy-3-methylbutanoate + NADP(+) = (2S)-2-acetolactate + NADPH + H(+) [RHEA:22068]
  (2R,3R)-2,3-dihydroxy-3-methylpentanoate + NADP(+) = (S)-2-ethyl-2-hydroxy-3-oxobutanoate + NADPH + H(+) [RHEA:13493]
Step 3 of 4: dihydroxy-acid dehydratase (EC 4.2.1.9). Genes: ilvD (Ga0061068_102161, A0A0K6IRU8)
  (2R)-2,3-dihydroxy-3-methylbutanoate = 3-methyl-2-oxobutanoate + H2O [RHEA:24809]
  (2R,3R)-2,3-dihydroxy-3-methylpentanoate = (S)-3-methyl-2-oxopentanoate + H2O [RHEA:27694]
Step 4 of 4: branched-chain-amino-acid transaminase (EC 2.6.1.42). Genes: ilvE (Ga0061068_10744, A0A0K6IWA0)
  L-leucine + 2-oxoglutarate = 4-methyl-2-oxopentanoate + L-glutamate [RHEA:18321]
  L-valine + 2-oxoglutarate = 3-methyl-2-oxobutanoate + L-glutamate [RHEA:24813]
  L-isoleucine + 2-oxoglutarate = (S)-3-methyl-2-oxopentanoate + L-glutamate [RHEA:24801]
